Acylglycerides metabolism in Haemonchus contortus
Subsystem of egg_c (haecon-GEM), a genome-scale metabolic model of Haemonchus contortus. It holds 3 reactions and 9 genes.

1. acyl-CoA:1,2-diacyl-sn-glycerol O-acyltransferase, EC 2.3.1.20, 2.3.1.22
   1,2-diacylglycerol-LD-TAG pool + acyl-CoA pool => CoA + TAG-LD pool  (cytosol)
   Genes: V3C99_004067 or V3C99_016263 or V3C99_017008
   Rhea 10868; KEGG R02251

2. 1,2-diacyl-sn-glycerol acylhydrolase, EC 3.1.1.3
   1,2-diacylglycerol-LD-PE pool + H2O => 1-acylglycerol-LD-PE pool + H+ + fatty acid pool  (cytosol)
   Genes: V3C99_000186 or V3C99_000993 or V3C99_012787 or V3C99_014168 or V3C99_017770
   KEGG R02687

3. Acyl-CoA:glycerone-phosphate O-acyltransferase, EC 2.3.1.42
   DHAP + acyl-CoA pool => acylglycerone-phosphate + CoA  (cytosol)
   Genes: V3C99_012221
   Rhea 17657; KEGG R01013; MetaNetX MNXR97362